Organism: Nocardioides ganghwensis. Proteins placed by automatic annotation (unreviewed entries).

Sub-pathway: 7,8-dihydroneopterin triphosphate from GTP
Step 1 of 1: GTP cyclohydrolase I (EC 3.5.4.16). Genes: folE (EUA07_09470, A0A4Q2SFF2)
  GTP + H2O = 7,8-dihydroneopterin 3'-triphosphate + formate + H(+) [RHEA:17473]

Pathway: 7,8-dihydroneopterin triphosphate biosynthesis (cofactor biosynthesis) in Nocardioides ganghwensis.
